Organism: Nitrospirillum iridis. Proteins placed by automatic annotation (unreviewed entries).

Other members. Genes: FHS74_003309 (A0A7X0B1N6)

Pathway: hopanoid biosynthesis (secondary metabolite biosynthesis) in Nitrospirillum iridis.
